Protoporphyrin-IX biosynthesis in Paenibacillus kribbensis

Class: Porphyrin-containing compound metabolism. Proteins placed by automatic annotation (unreviewed entries).

Sub-pathway: 5-aminolevulinate from L-glutamyl-tRNA(Glu)
Step 1 of 2: glutamyl-tRNA reductase (EC 1.2.1.70). Genes: hemA (B4V02_05920, A0A222WJV1)
  (S)-4-amino-5-oxopentanoate + tRNA(Glu) + NADP(+) = L-glutamyl-tRNA(Glu) + NADPH + H(+) [RHEA:12344]
Step 2 of 2: glutamate-1-semialdehyde 2,1-aminomutase (EC 5.4.3.8). Genes: hemL (B4V02_05950, A0A222WKC6), hemL (B4V02_21355, A0A222WSV1)
  (S)-4-amino-5-oxopentanoate = 5-aminolevulinate [RHEA:14265]

Sub-pathway: coproporphyrinogen-III from 5-aminolevulinate
Step 1 of 4: porphobilinogen synthase (EC 4.2.1.24). Genes: B4V02_05945 (A0A222WJS0)
  2 5-aminolevulinate = porphobilinogen + 2 H2O + H(+) [RHEA:24064]
Step 4 of 4: uroporphyrinogen decarboxylase (EC 4.1.1.37). Genes: hemE (B4V02_16435, A0A222WQV8)
  uroporphyrinogen III + 4 H(+) = coproporphyrinogen III + 4 CO2 [RHEA:19865]
